Organism: Thermomonas hydrothermalis. Proteins placed by automatic annotation (unreviewed entries).

Member: UDP-N-acetylglucosamine diphosphorylase (EC 2.7.7.23); glucosamine-1-phosphate N-acetyltransferase (EC 2.3.1.157). Genes: glmU (SAMN02745204_01109, A0A1M4W6W7)
  N-acetyl-alpha-D-glucosamine 1-phosphate + UTP + H(+) = UDP-N-acetyl-alpha-D-glucosamine + diphosphate [RHEA:13509]
  alpha-D-glucosamine 1-phosphate + acetyl-CoA = N-acetyl-alpha-D-glucosamine 1-phosphate + CoA + H(+) [RHEA:13725]
Member: UDP-3-O-(3-hydroxymyristoyl)glucosamine N-acyltransferase (EC 2.3.1.191). Genes: lpxD (SAMN02745204_00872, A0A1M4V952)
  a UDP-3-O-[(3R)-3-hydroxyacyl]-alpha-D-glucosamine + a (3R)-hydroxyacyl-[ACP] = a UDP-2-N,3-O-bis[(3R)-3-hydroxyacyl]-alpha-D-glucosamine + holo-[ACP] + H(+) [RHEA:53836]
Member: lipid-A-disaccharide synthase (EC 2.4.1.182). Genes: lpxB (SAMN02745204_00869, A0A1M4V8X7)
  a lipid X + a UDP-2-N,3-O-bis[(3R)-3-hydroxyacyl]-alpha-D-glucosamine = a lipid A disaccharide + UDP + H(+) [RHEA:67828]

Pathway: LPS lipid A biosynthesis (bacterial outer membrane biogenesis) in Thermomonas hydrothermalis.
